Peptidoglycan recycling in Pseudogemmobacter humi

Class: Cell wall biogenesis. Proteins placed by automatic annotation (unreviewed entries).

Member: anhydro-N-acetylmuramic acid kinase (EC 2.7.1.170). Genes: anmK (XINFAN_03115, A0A3P5XS42)
  1,6-anhydro-N-acetyl-beta-muramate + ATP + H2O = N-acetyl-D-muramate 6-phosphate + ADP + H(+) [RHEA:24952]
